Monobactam biosynthesis - Paenibacillus litoralis MBLB4367
KEGG pathway plir00261
Organism: Paenibacillus litoralis MBLB4367 (Prokaryotes > Bacteria > Bacilli > Caryophanales)
Genes are placed on KEGG's reference pathway by orthology. The organism may not use every step.
Only part of this genome's gene assignments is listed here.
Class: Metabolism > Biosynthesis of other secondary metabolites

## Reactions
(2S,4S)-4-Hydroxy-2,3,4,5-tetrahydrodipicolinate => 2,3,4,5-Tetrahydrodipicolinate. 2,3,4,5-Tetrahydrodipicolinate + NAD+ + H2O <=> (2S,4S)-4-Hydroxy-2,3,4,5-tetrahydrodipicolinate + NADH + H+ (R04198, EC 1.17.1.8). Catalysed by 4-hydroxy-tetrahydrodipicolinate reductase: dapB (ACKGJP_16115).
(2S,4S)-4-Hydroxy-2,3,4,5-tetrahydrodipicolinate => 2,3,4,5-Tetrahydrodipicolinate. 2,3,4,5-Tetrahydrodipicolinate + NADP+ + H2O <=> (2S,4S)-4-Hydroxy-2,3,4,5-tetrahydrodipicolinate + NADPH + H+ (R04199, EC 1.17.1.8). Catalysed by 4-hydroxy-tetrahydrodipicolinate reductase: dapB.
